# Arginine biosynthesis - Methanosarcina mazei C16
KEGG pathway mmac00220
Organism: Methanosarcina mazei C16 (Prokaryotes > Archaea > Methanobacteriota > Methanosarcina)
Derived from the reference map by orthology, which does not show that the pathway is active here.
Class: Metabolism > Amino acid metabolism

Ornithine biosynthesis, glutamate => ornithine (module M00028, complete in this genome):
(1) L-Glutamate => N-Acetyl-L-glutamate. Acetyl-CoA + L-Glutamate <=> CoA + N-Acetyl-L-glutamate (R00259, EC 2.3.1.1). Catalysed by amino-acid N-acetyltransferase: MSMAC_3168, MSMAC_0271; glutamate N-acetyltransferase / amino-acid N-acetyltransferase: MSMAC_0810.
(2) N-Acetyl-L-glutamate => N-Acetyl-L-glutamate 5-phosphate. ATP + N-Acetyl-L-glutamate <=> ADP + N-Acetyl-L-glutamate 5-phosphate (R02649, EC 2.7.2.8). Catalysed by acetylglutamate kinase: MSMAC_0098.
(3) N-Acetyl-L-glutamate 5-phosphate => N-Acetyl-L-glutamate 5-semialdehyde. N-Acetyl-L-glutamate 5-semialdehyde + Orthophosphate + NADP+ <=> N-Acetyl-L-glutamate 5-phosphate + NADPH + H+ (R03443, EC 1.2.1.38). Catalysed by N-acetyl-gamma-glutamyl-phosphate reductase: MSMAC_0808.
(4) N-Acetyl-L-glutamate 5-semialdehyde => N-Acetylornithine. N-Acetylornithine + 2-Oxoglutarate <=> N-Acetyl-L-glutamate 5-semialdehyde + L-Glutamate (R02283, EC 2.6.1.11). Catalysed by acetylornithine/N-succinyldiaminopimelate aminotransferase: MSMAC_3278.
(5) N-Acetylornithine <=> L-Ornithine. N-Acetylornithine + L-Glutamate <=> L-Ornithine + N-Acetyl-L-glutamate (R02282, EC 2.3.1.35). Catalysed by glutamate N-acetyltransferase / amino-acid N-acetyltransferase: MSMAC_0810.

Arginine biosynthesis, ornithine => arginine (module M00844, complete in this genome):
(1) Carbamoyl phosphate + L-Ornithine => L-Citrulline. Carbamoyl phosphate + L-Ornithine <=> Orthophosphate + L-Citrulline (R01398, EC 2.1.3.3). Catalysed by ornithine carbamoyltransferase: MSMAC_2525.
(2) L-Citrulline + L-Aspartate => N-(L-Arginino)succinate. ATP + L-Citrulline + L-Aspartate <=> AMP + Diphosphate + N-(L-Arginino)succinate (R01954, EC 6.3.4.5). Catalysed by argininosuccinate synthase: MSMAC_2642.
(3) N-(L-Arginino)succinate => L-Arginine + Fumarate. N-(L-Arginino)succinate <=> Fumarate + L-Arginine (R01086, EC 4.3.2.1). Catalysed by argininosuccinate lyase: MSMAC_2053.

Ornithine-ammonia cycle (module M00978, partly present):
(1) Ammonia => L-Glutamine. ATP + L-Glutamate + Ammonia <=> ADP + Orthophosphate + L-Glutamine (R00253, EC 6.3.1.2). Catalysed by glutamine synthetase: MSMAC_2845, MSMAC_0357.
(2) L-Glutamine => Carbamoyl phosphate. 2 ATP + L-Glutamine + HCO3- + H2O <=> 2 ADP + Orthophosphate + L-Glutamate + Carbamoyl phosphate (R00575, EC 6.3.5.5). Catalysed by carbamoyl-phosphate synthase large subunit: MSMAC_2641; carbamoyl-phosphate synthase small subunit: MSMAC_2640.
(3) Carbamoyl phosphate => L-Citrulline. Reaction R01398 (MSMAC_2525), as in step 1 of module M00844.
(4) L-Citrulline => N-(L-Arginino)succinate. Reaction R01954 (MSMAC_2642), as in step 2 of module M00844.
(5) N-(L-Arginino)succinate => L-Arginine. Reaction R01086 (MSMAC_2053), as in step 3 of module M00844.
(6) L-Arginine => CO2 + Ammonia. Reaction R13308. No gene is listed for this step.

Further reactions:
* L-Glutamate <=> Ammonia. L-Glutamate + NAD+ + H2O <=> 2-Oxoglutarate + Ammonia + NADH + H+ (R00243, EC 1.4.1.3). Catalysed by glutamate dehydrogenase (NAD(P)+): MSMAC_0948, MSMAC_2750.
* L-Glutamate <=> Ammonia. L-Glutamate + NADP+ + H2O <=> 2-Oxoglutarate + Ammonia + NADPH + H+ (R00248, EC 1.4.1.3). Catalysed by glutamate dehydrogenase (NAD(P)+): MSMAC_0948, MSMAC_2750.
* L-Glutamine => Ammonia. L-Glutamine + H2O <=> L-Glutamate + Ammonia (R00256, EC 3.5.1.2, 6.3.5.5). Catalysed by carbamoyl-phosphate synthase large subunit: MSMAC_2641; carbamoyl-phosphate synthase small subunit: MSMAC_2640; phosphoribosylformylglycinamidine synthase subunit PurQ / glutaminase: MSMAC_1204.
* 2-Oxoglutarate => L-Glutamate. L-Aspartate + 2-Oxoglutarate <=> Oxaloacetate + L-Glutamate (R00355, EC 2.6.1.1). Catalysed by aspartate aminotransferase: MSMAC_2422, MSMAC_2114.

Modules complete in this genome:
* Ornithine biosynthesis, glutamate => ornithine (M00028)
* Arginine biosynthesis, ornithine => arginine (M00844)
